Aradu.LM0YT targets
Arachis duranensis, PlantRegMap

Method: promoter scan with the factor's binding motif, no further support

Genes with the motif in their promoter (321):
Aradu.DQQ9H, Aradu.IPV8P, Aradu.V72UR, Aradu.IN0GS, Aradu.RG31X, Aradu.47T7Y, Aradu.2Z821, Aradu.0K8SM, Aradu.WS82F, Aradu.4AV08, Aradu.I0LXU, Aradu.RBQ3X, Aradu.KZ6FY, Aradu.TB51Z, Aradu.HY3BB, Aradu.KK1H3, Aradu.B0Y3C, Aradu.92CPX, Aradu.S6YLK, Aradu.N9M3B, Aradu.WD6T5, Aradu.L4YA3, Aradu.0N6KW, Aradu.1E8XD, Aradu.HB73U,
Aradu.X6EP2, Aradu.456DR, Aradu.TC9Z0, Aradu.1T529, Aradu.XQF49, Aradu.YSW66, Aradu.C9I9A, Aradu.2Z73U, Aradu.368CM, Aradu.JFG85, Aradu.3YW6S, Aradu.MSL3N, Aradu.J40G5, Aradu.AZ3NN, Aradu.IM8LC, Aradu.VG8PL, Aradu.A0BQI, Aradu.Q8Q73, Aradu.55P8S, Aradu.62JD9, Aradu.00WD1, Aradu.E5KJY, Aradu.I7YFB, Aradu.22UP8, Aradu.0P8B7,
Aradu.80DIT, Aradu.1AY41, Aradu.BI3D1, Aradu.N19AE, Aradu.K89IC, Aradu.RF5X9, Aradu.JS2XW, Aradu.L0S58, Aradu.YM3QI, Aradu.N4SCQ, Aradu.X0GGZ, Aradu.GQ7JZ, Aradu.19W8X, Aradu.CAE71, Aradu.98ZQR, Aradu.EKY2M, Aradu.HA1TA, Aradu.TNC7B, Aradu.J3TVA, Aradu.446JA, Aradu.JUP9Y, Aradu.WSM08, Aradu.VC40C, Aradu.U83FP, Aradu.NVQ3Q,
Aradu.A58GQ, Aradu.6EL9J, Aradu.AJ40W, Aradu.IV3UN, Aradu.VMJ3H, Aradu.HGT1N, Aradu.71U5F, Aradu.24SCU, Aradu.HDV9Z, Aradu.PA53P, Aradu.KW9CN, Aradu.TNP6E, Aradu.M7J07, Aradu.X98SB, Aradu.95DDC, Aradu.I7V1B, Aradu.SYQ5F, Aradu.D1DYZ, Aradu.V39AV, Aradu.F8Z1P, Aradu.X0SMT, Aradu.097K8, Aradu.Q4N93, Aradu.Z5PZW, Aradu.VW1UV,
Aradu.UXG76, Aradu.MG3NV, Aradu.RU466, Aradu.R5HFH, Aradu.VRW5L, Aradu.NKY3S, Aradu.U4ABC, Aradu.GM6SU, Aradu.VF5H1, Aradu.U6RXK, Aradu.37MW6, Aradu.AA5P6, Aradu.J6QCN, Aradu.20LNC, Aradu.PD4CT, Aradu.HS44V, Aradu.D4V6C, Aradu.7R2WH, Aradu.LS3H9, Aradu.9AX0N, Aradu.6NU8A, Aradu.8FJ7C, Aradu.MW85Q, Aradu.B0W5C, Aradu.125SY,
Aradu.I0Y06, Aradu.4SZ8U, Aradu.I6I4A, Aradu.J7WFZ, Aradu.4V0GE, Aradu.2P97F, Aradu.V5DBD, Aradu.0Z7R2, Aradu.K1AQY, Aradu.BXI1P, Aradu.DV6LU, Aradu.ILQ1D, Aradu.G2IGS, Aradu.B3TXI, Aradu.P68ES, Aradu.I7YBK, Aradu.X1XML, Aradu.J5980, Aradu.5FM79, Aradu.T8NVI, Aradu.65S04, Aradu.B27Q1, Aradu.G5FZV, Aradu.7A2KY, Aradu.9E8FC,
Aradu.6SC3T, Aradu.WB9GS, Aradu.11E6F, Aradu.L4JJ8, Aradu.E3BRV, Aradu.98LW2, Aradu.D5X9X, Aradu.AW4FX, Aradu.D7HWB, Aradu.0GA9Z, Aradu.X2RLR, Aradu.NT5PZ, Aradu.71YTP, Aradu.H9GW9, Aradu.XF1HF, Aradu.7SJ8W, Aradu.G0YKY, Aradu.ZFB7W, Aradu.KT9V5, Aradu.DE2YB, Aradu.KW4Y4, Aradu.B1ZF5, Aradu.9I80K, Aradu.0I1GU, Aradu.F08JS,
Aradu.U7IGL, Aradu.14Z9Y, Aradu.M34MD, Aradu.459QQ, Aradu.ANP5R, Aradu.JA809, Aradu.QU8L1, Aradu.MC6VZ, Aradu.AR7XM, Aradu.93UPL, Aradu.XA4S8, Aradu.ML4YJ, Aradu.IME4T, Aradu.YVF29, Aradu.73YP0, Aradu.8Z9P4, Aradu.YP2A1, Aradu.TLD4K, Aradu.X690T, Aradu.8R77K, Aradu.XYC7L, Aradu.220PP, Aradu.G3AR6, Aradu.7KU2A, Aradu.T7P0Z,
Aradu.6W73M, Aradu.RIL48, Aradu.EXQ60, Aradu.HQT1Y, Aradu.HBR6D, Aradu.NE5AQ, Aradu.KC1QX, Aradu.Q9L40, Aradu.IPE1U, Aradu.TI27P, Aradu.5NX6V, Aradu.V6A3M, Aradu.T32FK, Aradu.J743M, Aradu.DHT3V, Aradu.CZ163, Aradu.23LDI, Aradu.XJ1QF, Aradu.7A2RF, Aradu.N0F41, Aradu.N30QW, Aradu.L6ADG, Aradu.IL9WG, Aradu.393MX, Aradu.9B8CC,
Aradu.1YM83, Aradu.QS9JI, Aradu.ILR69, Aradu.0EF8C, Aradu.3TT1Y, Aradu.L1HGF, Aradu.45VYL, Aradu.14NX3, Aradu.V3I9N, Aradu.GFA5N, Aradu.97Y2Q, Aradu.8LY1T, Aradu.BV95P, Aradu.I3HNH, Aradu.MZ5K7, Aradu.ZJU0I, Aradu.50UTF, Aradu.IYG99, Aradu.CW4J0, Aradu.GG5KP, Aradu.G957G, Aradu.R8WW5, Aradu.BP3MM, Aradu.D9UCD, Aradu.L2XCF,
Aradu.6L63R, Aradu.5U18Y, Aradu.WY2NX, Aradu.XDE3N, Aradu.NJA0Y, Aradu.FS0Q5, Aradu.W0IFK, Aradu.AN2GI, Aradu.KI2YG, Aradu.FXJ3N, Aradu.165HI, Aradu.NY5HE, Aradu.7Z756, Aradu.4R161, Aradu.SD1FP, Aradu.WYP7Q, Aradu.ES4A3, Aradu.D9SFR, Aradu.CE9XE, Aradu.EQ6UY, Aradu.9T6Y6, Aradu.7Z7V5, Aradu.CG8VY, Aradu.G8ESS, Aradu.P11AK,
Aradu.G6U2W, Aradu.CCT7G, Aradu.LK8XC, Aradu.T8RKE, Aradu.R8075, Aradu.C98MB, Aradu.L4E7U, Aradu.CKF33, Aradu.9BQ6M, Aradu.M8FIQ, Aradu.NW89D, Aradu.BVS0P, Aradu.9Q07D, Aradu.203ID, Aradu.MP9DI, Aradu.E9G4G, Aradu.L1U18, Aradu.LY5VN, Aradu.QYL3B, Aradu.0CR3J, Aradu.JM9X6, Aradu.3FF8H, Aradu.3I2QZ, Aradu.D44N9, Aradu.2Y43U,
Aradu.E2BY6, Aradu.57J98, Aradu.T1CIN, Aradu.DT0R5, Aradu.1M9GK, Aradu.92FHM, Aradu.2DE36, Aradu.D9JNM, Aradu.E1EBV, Aradu.37VA0, Aradu.5N374, Aradu.4KT3S, Aradu.9YK5E, Aradu.QQ3BK, Aradu.6TJ0K, Aradu.LB1I3, Aradu.V6VEV, Aradu.PHM8Q, Aradu.P51HL, Aradu.HY7TP, Aradu.W8NJN
